L-cysteine biosynthesis in Aspergillus parasiticus

Class: Amino-acid biosynthesis. Proteins placed by automatic annotation (unreviewed entries).

Sub-pathway: L-cysteine from L-homocysteine and L-serine
Step 1 of 2: cystathionine beta-synthase (EC 4.2.1.22). Genes: BDV34DRAFT_204153 (A0A5N6D9J5)
  L-homocysteine + L-serine = L,L-cystathionine + H2O [RHEA:10112]
